Fatty acid synthesis in Alistipes onderdonkii ERR2230089
Subsystem of AGORA2 Alistipes onderdonkii ERR2230089, a genome-scale metabolic model of Alistipes onderdonkii ERR2230089, version 2.01. It holds 92 reactions and 12 genes.

- proton + Nicotinamide adenine dinucleotide - reduced + trans-Dec-2-enoyl-[acyl-carrier protein] → Decanoyl-ACP (n-C10:0ACP) + Nicotinamide adenine dinucleotide in the cytosol. enoyl-[acyl-carrier-protein] reductase (NADH) (n-C10:0) (EC 1.3.1.9), encoded by ERR2230089.contigs.RAST.CDS.2738. MetaNetX MNXR68768.
- Decanoyl-ACP (n-C10:0ACP) + proton + Malonyl-[acyl-carrier protein] → 3-Oxododecanoyl-[acyl-carrier protein] + acyl carrier protein + Carbon dioxide in the cytosol. 3-oxoacyl-[acyl-carrier-protein] synthase (n-C12:0) (EC 2.3.1.41), encoded by ((ERR2230089.contigs.RAST.CDS.1623 or ERR2230089.contigs.RAST.CDS.1624 or ERR2230089.contigs.RAST.CDS.981) and ERR2230089.contigs.RAST.CDS.1416) or ERR2230089.contigs.RAST.CDS.1630. MetaNetX MNXR81381.
- 3-Oxododecanoyl-[acyl-carrier protein] + proton + Nicotinamide adenine dinucleotide phosphate - reduced ⇌ (R)-3-Hydroxydodecanoyl-[acyl-carrier protein] + Nicotinamide adenine dinucleotide phosphate in the cytosol. 3-oxoacyl-[acyl-carrier-protein] reductase (n-C12:0) (EC 1.1.1.100), encoded by ERR2230089.contigs.RAST.CDS.1622 or ERR2230089.contigs.RAST.CDS.1986 or ERR2230089.contigs.RAST.CDS.1631. MetaNetX MNXR68184.
- acyl carrier protein + Carbon dioxide + Water + Myristoyl-ACP (n-C14:0ACP) + 2 Nicotinamide adenine dinucleotide phosphate → Dodecanoyl-ACP (n-C12:0ACP) + 3 proton + Malonyl-[acyl-carrier protein] + 2 Nicotinamide adenine dinucleotide phosphate - reduced in the cytosol. Fatty-acyl-ACP synthase (n-C14:0ACP), reversed, no gene assigned. MetaNetX MNXR55397.
- Dodecanoyl-ACP (n-C12:0ACP) + proton + Malonyl-[acyl-carrier protein] → 3-Oxotetradecanoyl-[acyl-carrier protein] + acyl carrier protein + Carbon dioxide in the cytosol. 3-oxoacyl-[acyl-carrier-protein] synthase (n-C14:0) (EC 2.3.1.41), encoded by ((ERR2230089.contigs.RAST.CDS.981 or ERR2230089.contigs.RAST.CDS.1624 or ERR2230089.contigs.RAST.CDS.1623) and ERR2230089.contigs.RAST.CDS.1416) or ERR2230089.contigs.RAST.CDS.1630. MetaNetX MNXR81382.
- 3-Oxotetradecanoyl-[acyl-carrier protein] + proton + Nicotinamide adenine dinucleotide phosphate - reduced ⇌ (R)-3-Hydroxytetradecanoyl-[acyl-carrier protein] + Nicotinamide adenine dinucleotide phosphate in the cytosol. 3-oxoacyl-[acyl-carrier-protein] reductase (n-C14:0) (EC 1.1.1.100), encoded by ERR2230089.contigs.RAST.CDS.1631 or ERR2230089.contigs.RAST.CDS.1622 or ERR2230089.contigs.RAST.CDS.1986. MetaNetX MNXR68185.
- proton + Malonyl-[acyl-carrier protein] + Octanoyl-ACP (n-C8:0ACP) → 3-Oxodecanoyl-[acyl-carrier protein] + acyl carrier protein + Carbon dioxide in the cytosol. 3-oxoacyl-[acyl-carrier-protein] synthase (n-C10:0) (EC 2.3.1.41), encoded by (ERR2230089.contigs.RAST.CDS.1416 and (ERR2230089.contigs.RAST.CDS.1624 or ERR2230089.contigs.RAST.CDS.1623 or ERR2230089.contigs.RAST.CDS.981)) or ERR2230089.contigs.RAST.CDS.1630. MetaNetX MNXR81380.
- 3-Oxodecanoyl-[acyl-carrier protein] + proton + Nicotinamide adenine dinucleotide phosphate - reduced ⇌ (R)-3-Hydroxydecanoyl-[acyl-carrier protein] + Nicotinamide adenine dinucleotide phosphate in the cytosol. 3-oxoacyl-[acyl-carrier-protein] reductase (n-C10:0) (EC 1.1.1.100), encoded by ERR2230089.contigs.RAST.CDS.1631 or ERR2230089.contigs.RAST.CDS.1622 or ERR2230089.contigs.RAST.CDS.1986. MetaNetX MNXR68183.
- 10-methyl-undecanoyl-ACP + proton + Malonyl-[acyl-carrier protein] → 12-methyl-3-oxo-tridecanoyl-ACP + acyl carrier protein + Carbon dioxide in the cytosol. 10-methyl-undecanoyl-ACPmalonyl-[acyl-carrier-protein] C-acyltransferase (decarboxylating) (EC 2.3.1.41), encoded by (ERR2230089.contigs.RAST.CDS.981 or ERR2230089.contigs.RAST.CDS.1624 or ERR2230089.contigs.RAST.CDS.1623) and ERR2230089.contigs.RAST.CDS.1416. MetaNetX MNXR47572.
- 12-methyl-3-oxo-tridecanoyl-ACP + proton + Nicotinamide adenine dinucleotide phosphate - reduced ⇌ 12-methyl-3-hydroxy-tridecanoyl-ACP + Nicotinamide adenine dinucleotide phosphate in the cytosol. 12-methyl-3-oxo-tridecanoyl-ACPNADP+ oxidoreductase (EC 1.1.1.100), encoded by ERR2230089.contigs.RAST.CDS.1986 or ERR2230089.contigs.RAST.CDS.1622 or ERR2230089.contigs.RAST.CDS.1631. MetaNetX MNXR27700.
- 10-methyl-dodecanoyl-ACP + proton + Malonyl-[acyl-carrier protein] → 12-methyl-3-oxo-tetra-decanoyl-ACP + acyl carrier protein + Carbon dioxide in the cytosol. 10-methyl-dodecanoyl-ACPmalonyl-[acyl-carrier-protein] C-acyltransferase (decarboxylating) (EC 2.3.1.41), encoded by ERR2230089.contigs.RAST.CDS.1416 and (ERR2230089.contigs.RAST.CDS.981 or ERR2230089.contigs.RAST.CDS.1624 or ERR2230089.contigs.RAST.CDS.1623). MetaNetX MNXR47558.
- 12-methyl-3-oxo-tetra-decanoyl-ACP + proton + Nicotinamide adenine dinucleotide phosphate - reduced ⇌ 12-methyl-3-hydroxy-tetra-decanoyl-ACP + Nicotinamide adenine dinucleotide phosphate in the cytosol. 12-methyl-3-oxo-tetra-decanoyl-ACPNADP+ oxidoreductase (EC 1.1.1.100), encoded by ERR2230089.contigs.RAST.CDS.1622 or ERR2230089.contigs.RAST.CDS.1986 or ERR2230089.contigs.RAST.CDS.1631. MetaNetX MNXR27650.
- 11-methyl-dodecanoyl-ACP + proton + Malonyl-[acyl-carrier protein] → 13-methyl-3-oxo-tetra-decanoyl-ACP + acyl carrier protein + Carbon dioxide in the cytosol. 11-methyl-dodecanoyl-ACPmalonyl-[acyl-carrier-protein] C-acyltransferase (decarboxylating) (EC 2.3.1.41), encoded by ERR2230089.contigs.RAST.CDS.1416 and (ERR2230089.contigs.RAST.CDS.1624 or ERR2230089.contigs.RAST.CDS.1623 or ERR2230089.contigs.RAST.CDS.981). MetaNetX MNXR47565.
- 13-methyl-3-oxo-tetra-decanoyl-ACP + proton + Nicotinamide adenine dinucleotide phosphate - reduced ⇌ 13-methyl-3-hydroxy-tetra-decanoyl-ACP + Nicotinamide adenine dinucleotide phosphate in the cytosol. 13-methyl-3-oxo-tetra-decanoyl-ACPNADP+ oxidoreductase (EC 1.1.1.100), encoded by ERR2230089.contigs.RAST.CDS.1986 or ERR2230089.contigs.RAST.CDS.1622 or ERR2230089.contigs.RAST.CDS.1631. MetaNetX MNXR27675.
- 12-methyl-tridecanoyl-ACP + proton + Malonyl-[acyl-carrier protein] → 14-methyl-3-oxo-pentadecanoyl-ACP + acyl carrier protein + Carbon dioxide in the cytosol. 12-methyl-tridecanoyl-ACPmalonyl-[acyl-carrier-protein] C-acyltransferase (decarboxylating) (EC 2.3.1.41), encoded by (ERR2230089.contigs.RAST.CDS.981 or ERR2230089.contigs.RAST.CDS.1624 or ERR2230089.contigs.RAST.CDS.1623) and ERR2230089.contigs.RAST.CDS.1416. MetaNetX MNXR47573.
- 14-methyl-3-oxo-pentadecanoyl-ACP + proton + Nicotinamide adenine dinucleotide phosphate - reduced ⇌ 14-methyl-3-hydroxy-pentadecanoyl-ACP + Nicotinamide adenine dinucleotide phosphate in the cytosol. 14-methyl-3-oxo-pentadecanoyl-ACPNADP+ oxidoreductase (EC 1.1.1.100), encoded by ERR2230089.contigs.RAST.CDS.1622 or ERR2230089.contigs.RAST.CDS.1986 or ERR2230089.contigs.RAST.CDS.1631. MetaNetX MNXR27704.
- 12-methyl-tetra-decanoyl-ACP + proton + Malonyl-[acyl-carrier protein] → 14-methyl-3-oxo-hexa-decanoyl-ACP + acyl carrier protein + Carbon dioxide in the cytosol. 12-methyl-tetra-decanoyl-ACPmalonyl-[acyl-carrier-protein] C-acyltransferase (decarboxylating) (EC 2.3.1.41), encoded by ERR2230089.contigs.RAST.CDS.1416 and (ERR2230089.contigs.RAST.CDS.981 or ERR2230089.contigs.RAST.CDS.1624 or ERR2230089.contigs.RAST.CDS.1623). MetaNetX MNXR47559.
- 14-methyl-3-oxo-hexa-decanoyl-ACP + proton + Nicotinamide adenine dinucleotide phosphate - reduced ⇌ 14-methyl-3-hydroxy-hexa-decanoyl-ACP + Nicotinamide adenine dinucleotide phosphate in the cytosol. 14-methyl-3-oxo-hexa-decanoyl-ACPNADP+ oxidoreductase (EC 1.1.1.100), encoded by ERR2230089.contigs.RAST.CDS.1631 or ERR2230089.contigs.RAST.CDS.1622 or ERR2230089.contigs.RAST.CDS.1986. MetaNetX MNXR27654.
- 13-methyl-tetra-decanoyl-ACP + proton + Malonyl-[acyl-carrier protein] → 15-methyl-3-oxo-hexa-decanoyl-ACP + acyl carrier protein + Carbon dioxide in the cytosol. 13-methyl-tetra-decanoyl-ACPmalonyl-[acyl-carrier-protein] C-acyltransferase (decarboxylating) (EC 2.3.1.41), encoded by ERR2230089.contigs.RAST.CDS.1416 and (ERR2230089.contigs.RAST.CDS.981 or ERR2230089.contigs.RAST.CDS.1624 or ERR2230089.contigs.RAST.CDS.1623). MetaNetX MNXR47566.
- 15-methyl-3-oxo-hexa-decanoyl-ACP + proton + Nicotinamide adenine dinucleotide phosphate - reduced ⇌ 15-methyl-3-hydroxy-hexa-decanoyl-ACP + Nicotinamide adenine dinucleotide phosphate in the cytosol. 15-methyl-3-oxo-hexa-decanoyl-ACPNADP+ oxidoreductase (EC 1.1.1.100), encoded by ERR2230089.contigs.RAST.CDS.1631 or ERR2230089.contigs.RAST.CDS.1622 or ERR2230089.contigs.RAST.CDS.1986. MetaNetX MNXR27679.
- proton + Malonyl-[acyl-carrier protein] + Myristoyl-ACP (n-C14:0ACP) → 3-Oxohexadecanoyl-[acyl-carrier protein] + acyl carrier protein + Carbon dioxide in the cytosol. 3-oxoacyl-[acyl-carrier-protein] synthase (n-C16:0) (EC 2.3.1.41), encoded by ((ERR2230089.contigs.RAST.CDS.981 or ERR2230089.contigs.RAST.CDS.1624 or ERR2230089.contigs.RAST.CDS.1623) and ERR2230089.contigs.RAST.CDS.1416) or ERR2230089.contigs.RAST.CDS.1630. MetaNetX MNXR81383.
- 3-Oxohexadecanoyl-[acyl-carrier protein] + proton + Nicotinamide adenine dinucleotide phosphate - reduced ⇌ R-3-hydroxypalmitoyl-[acyl-carrier protein] + Nicotinamide adenine dinucleotide phosphate in the cytosol. 3-oxoacyl-[acyl-carrier-protein] reductase (n-C16:0) (EC 1.1.1.100), encoded by ERR2230089.contigs.RAST.CDS.1631 or ERR2230089.contigs.RAST.CDS.1986 or ERR2230089.contigs.RAST.CDS.1622. MetaNetX MNXR68186.
- proton + Malonyl-[acyl-carrier protein] + Palmitoyl-ACP (n-C16:0ACP) → 3-Oxooctadecanoyl-[acyl-carrier protein] + acyl carrier protein + Carbon dioxide in the cytosol. 3-oxoacyl-[acyl-carrier-protein] synthase (n-C18:0) (EC 2.3.1.41), encoded by (ERR2230089.contigs.RAST.CDS.981 or ERR2230089.contigs.RAST.CDS.1623 or ERR2230089.contigs.RAST.CDS.1624) and ERR2230089.contigs.RAST.CDS.1416. MetaNetX MNXR79893.
- 3-Oxooctadecanoyl-[acyl-carrier protein] + proton + Nicotinamide adenine dinucleotide phosphate - reduced ⇌ (R)-3-Hydroxyoctadecanoyl-[acyl-carrier protein] + Nicotinamide adenine dinucleotide phosphate in the cytosol. 3-oxoacyl-[acyl-carrier-protein] reductase (n-C18:0) (EC 1.1.1.100), encoded by ERR2230089.contigs.RAST.CDS.1631 or ERR2230089.contigs.RAST.CDS.1986 or ERR2230089.contigs.RAST.CDS.1622. MetaNetX MNXR27735.
- 2-methylpropionyl-ACP,isobutyryl-ACP + proton + Malonyl-[acyl-carrier protein] → 4-methyl-3-oxo-pentanoyl-ACP + acyl carrier protein + Carbon dioxide in the cytosol. 2-methylpropionyl-ACPmalonyl-[acyl-carrier-protein] C-acyltransferase (decarboxylating) (EC 2.3.1.41), encoded by (ERR2230089.contigs.RAST.CDS.1624 or ERR2230089.contigs.RAST.CDS.1623 or ERR2230089.contigs.RAST.CDS.981) and ERR2230089.contigs.RAST.CDS.1416. MetaNetX MNXR47568.
- 4-methyl-3-oxo-pentanoyl-ACP + proton + Nicotinamide adenine dinucleotide phosphate - reduced ⇌ 4-methyl-3-hydroxy-pentanoyl-ACP + Nicotinamide adenine dinucleotide phosphate in the cytosol. 4-methyl-3-oxo-pentanoyl-ACPNADP+ oxidoreductase (EC 1.1.1.100), encoded by ERR2230089.contigs.RAST.CDS.1631 or ERR2230089.contigs.RAST.CDS.1986 or ERR2230089.contigs.RAST.CDS.1622. MetaNetX MNXR27684.
- 3-methylbutanoyl-ACP,isovaleryl-ACP + proton + Malonyl-[acyl-carrier protein] → 5-methyl-3-oxo-hexanoyl-ACP + acyl carrier protein + Carbon dioxide in the cytosol. 3-methylbutanoyl-ACPmalonyl-[acyl-carrier-protein] C-acyltransferase (decarboxylating) (EC 2.3.1.41), encoded by (ERR2230089.contigs.RAST.CDS.981 or ERR2230089.contigs.RAST.CDS.1623 or ERR2230089.contigs.RAST.CDS.1624) and ERR2230089.contigs.RAST.CDS.1416. MetaNetX MNXR47561.
- 5-methyl-3-oxo-hexanoyl-ACP + proton + Nicotinamide adenine dinucleotide phosphate - reduced ⇌ 5-methyl-3-hydroxy-hexanoyl-ACP + Nicotinamide adenine dinucleotide phosphate in the cytosol. 5-methyl-3-oxo-hexanoyl-ACPNADP+ oxidoreductase (EC 1.1.1.100), encoded by ERR2230089.contigs.RAST.CDS.1986 or ERR2230089.contigs.RAST.CDS.1622 or ERR2230089.contigs.RAST.CDS.1631. MetaNetX MNXR27659.
- 2-methylbutanoyl-ACP,2-methylbutyryl-ACP + proton + Malonyl-[acyl-carrier protein] → 4-methyl-3-oxo-hexanoyl-ACP + acyl carrier protein + Carbon dioxide in the cytosol. 4-methyl-3-oxo-hexanoyl-ACPmalonyl-[acyl-carrier-protein] C-acyltransferase (decarboxylating) (EC 2.3.1.41), encoded by (ERR2230089.contigs.RAST.CDS.1623 or ERR2230089.contigs.RAST.CDS.1624 or ERR2230089.contigs.RAST.CDS.981) and ERR2230089.contigs.RAST.CDS.1416. MetaNetX MNXR47554.
- 4-methyl-3-oxo-hexanoyl-ACP + proton + Nicotinamide adenine dinucleotide phosphate - reduced ⇌ 4-methyl-3-hydroxy-hexanoyl-ACP + Nicotinamide adenine dinucleotide phosphate in the cytosol. 4-methyl-3-oxo-hexanoyl-ACPNADP+ oxidoreductase (EC 1.1.1.100), encoded by ERR2230089.contigs.RAST.CDS.1622 or ERR2230089.contigs.RAST.CDS.1986 or ERR2230089.contigs.RAST.CDS.1631. MetaNetX MNXR27634.
- 4-methyl-pentanoyl-ACP + proton + Malonyl-[acyl-carrier protein] → 6-methyl-3-oxo-heptanoyl-ACP + acyl carrier protein + Carbon dioxide in the cytosol. 4-methyl-pentanoyl-ACPmalonyl-[acyl-carrier-protein] C-acyltransferase (decarboxylating) (EC 2.3.1.41), encoded by (ERR2230089.contigs.RAST.CDS.1623 or ERR2230089.contigs.RAST.CDS.1624 or ERR2230089.contigs.RAST.CDS.981) and ERR2230089.contigs.RAST.CDS.1416. MetaNetX MNXR47569.
- 6-methyl-3-oxo-heptanoyl-ACP + proton + Nicotinamide adenine dinucleotide phosphate - reduced ⇌ 6-methyl-3-hydroxy-heptanoyl-ACP + Nicotinamide adenine dinucleotide phosphate in the cytosol. 6-methyl-3-oxo-heptanoyl-ACPNADP+ oxidoreductase (EC 1.1.1.100), encoded by ERR2230089.contigs.RAST.CDS.1986 or ERR2230089.contigs.RAST.CDS.1622 or ERR2230089.contigs.RAST.CDS.1631. MetaNetX MNXR27688.
- 4-methyl-hexanoyl-ACP + proton + Malonyl-[acyl-carrier protein] → 6-methyl-3-oxo-octanoyl-ACP + acyl carrier protein + Carbon dioxide in the cytosol. 4-methyl-hexanoyl-ACPmalonyl-[acyl-carrier-protein] C-acyltransferase (decarboxylating) (EC 2.3.1.41), encoded by (ERR2230089.contigs.RAST.CDS.981 or ERR2230089.contigs.RAST.CDS.1624 or ERR2230089.contigs.RAST.CDS.1623) and ERR2230089.contigs.RAST.CDS.1416. MetaNetX MNXR47555.
- 6-methyl-3-oxo-octanoyl-ACP + proton + Nicotinamide adenine dinucleotide phosphate - reduced ⇌ 6-methyl-3-hydroxy-octanoyl-ACP + Nicotinamide adenine dinucleotide phosphate in the cytosol. 6-methyl-3-oxo-octanoyl-ACPNADP+ oxidoreductase (EC 1.1.1.100), encoded by ERR2230089.contigs.RAST.CDS.1631 or ERR2230089.contigs.RAST.CDS.1622 or ERR2230089.contigs.RAST.CDS.1986. MetaNetX MNXR27638.
- 5-methyl-hexanoyl-ACP + proton + Malonyl-[acyl-carrier protein] → 7-methyl-3-oxo-octanoyl-ACP + acyl carrier protein + Carbon dioxide in the cytosol. 5-methyl-hexanoyl-ACPmalonyl-[acyl-carrier-protein] C-acyltransferase (decarboxylating) (EC 2.3.1.41), encoded by (ERR2230089.contigs.RAST.CDS.1624 or ERR2230089.contigs.RAST.CDS.1623 or ERR2230089.contigs.RAST.CDS.981) and ERR2230089.contigs.RAST.CDS.1416. MetaNetX MNXR47562.
- 7-methyl-3-oxo-octanoyl-ACP + proton + Nicotinamide adenine dinucleotide phosphate - reduced ⇌ 7-methyl-3-hydroxy-octanoyl-ACP + Nicotinamide adenine dinucleotide phosphate in the cytosol. 7-methyl-3-oxo-octanoyl-ACPNADP+ oxidoreductase (EC 1.1.1.100), encoded by ERR2230089.contigs.RAST.CDS.1622 or ERR2230089.contigs.RAST.CDS.1986 or ERR2230089.contigs.RAST.CDS.1631. MetaNetX MNXR27663.
- Butyryl-ACP (n-C4:0ACP) + proton + Malonyl-[acyl-carrier protein] → 3-Oxohexanoyl-[acyl-carrier protein] + acyl carrier protein + Carbon dioxide in the cytosol. 3-oxoacyl-[acyl-carrier-protein] synthase (n-C6:0) (EC 2.3.1.41), encoded by ((ERR2230089.contigs.RAST.CDS.981 or ERR2230089.contigs.RAST.CDS.1624 or ERR2230089.contigs.RAST.CDS.1623) and ERR2230089.contigs.RAST.CDS.1416) or ERR2230089.contigs.RAST.CDS.1630. MetaNetX MNXR81385.
- 3-Oxohexanoyl-[acyl-carrier protein] + proton + Nicotinamide adenine dinucleotide phosphate - reduced ⇌ (R)-3-Hydroxyhexanoyl-[acyl-carrier protein] + Nicotinamide adenine dinucleotide phosphate in the cytosol. 3-oxoacyl-[acyl-carrier-protein] reductase (n-C6:0) (EC 1.1.1.100), encoded by ERR2230089.contigs.RAST.CDS.1986 or ERR2230089.contigs.RAST.CDS.1622 or ERR2230089.contigs.RAST.CDS.1631. MetaNetX MNXR68190.
- 6-methyl-heptanoyl-ACP + proton + Malonyl-[acyl-carrier protein] → 8-methyl-3-oxo-nonanoyl-ACP + acyl carrier protein + Carbon dioxide in the cytosol. 6-methyl-heptanoyl-ACPmalonyl-[acyl-carrier-protein] C-acyltransferase (decarboxylating) (EC 2.3.1.41), encoded by (ERR2230089.contigs.RAST.CDS.981 or ERR2230089.contigs.RAST.CDS.1624 or ERR2230089.contigs.RAST.CDS.1623) and ERR2230089.contigs.RAST.CDS.1416. MetaNetX MNXR47570.
- 8-methyl-3-oxo-nonanoyl-ACP + proton + Nicotinamide adenine dinucleotide phosphate - reduced ⇌ 8-methyl-3-hydroxy-nonanoyl-ACP + Nicotinamide adenine dinucleotide phosphate in the cytosol. 8-methyl-3-oxo-nonanoyl-ACPNADP+ oxidoreductase (EC 1.1.1.100), encoded by ERR2230089.contigs.RAST.CDS.1631 or ERR2230089.contigs.RAST.CDS.1986 or ERR2230089.contigs.RAST.CDS.1622. MetaNetX MNXR27692.
- 6-methyl-octanoyl-ACP + proton + Malonyl-[acyl-carrier protein] → 8-methyl-3-oxo-decanoyl-ACP + acyl carrier protein + Carbon dioxide in the cytosol. 6-methyl-octanoyl-ACPmalonyl-[acyl-carrier-protein] C-acyltransferase (decarboxylating) (EC 2.3.1.41), encoded by (ERR2230089.contigs.RAST.CDS.1624 or ERR2230089.contigs.RAST.CDS.1623 or ERR2230089.contigs.RAST.CDS.981) and ERR2230089.contigs.RAST.CDS.1416. MetaNetX MNXR47556.
- 8-methyl-3-oxo-decanoyl-ACP + proton + Nicotinamide adenine dinucleotide phosphate - reduced ⇌ 8-methyl-3-hydroxy-decanoyl-ACP + Nicotinamide adenine dinucleotide phosphate in the cytosol. 8-methyl-3-oxo-decanoyl-ACPNADP+ oxidoreductase (EC 1.1.1.100), encoded by ERR2230089.contigs.RAST.CDS.1631 or ERR2230089.contigs.RAST.CDS.1622 or ERR2230089.contigs.RAST.CDS.1986. MetaNetX MNXR27642.
- 7-methyl-octanoyl-ACP + proton + Malonyl-[acyl-carrier protein] → 9-methyl-3-oxo-decanoyl-ACP + acyl carrier protein + Carbon dioxide in the cytosol. 7-methyl-octanoyl-ACPmalonyl-[acyl-carrier-protein] C-acyltransferase (decarboxylating) (EC 2.3.1.41), encoded by ERR2230089.contigs.RAST.CDS.1416 and (ERR2230089.contigs.RAST.CDS.1623 or ERR2230089.contigs.RAST.CDS.1624 or ERR2230089.contigs.RAST.CDS.981). MetaNetX MNXR47563.
- 9-methyl-3-oxo-decanoyl-ACP + proton + Nicotinamide adenine dinucleotide phosphate - reduced ⇌ 9-methyl-3-hydroxy-decanoyl-ACP + Nicotinamide adenine dinucleotide phosphate in the cytosol. 9-methyl-3-oxo-decanoyl-ACPNADP+ oxidoreductase (EC 1.1.1.100), encoded by ERR2230089.contigs.RAST.CDS.1631 or ERR2230089.contigs.RAST.CDS.1986 or ERR2230089.contigs.RAST.CDS.1622. MetaNetX MNXR27667.
- proton + Hexanoyl-ACP (n-C6:0ACP) + Malonyl-[acyl-carrier protein] → 3-Oxooctanoyl-[acyl-carrier protein] + acyl carrier protein + Carbon dioxide in the cytosol. 3-oxoacyl-[acyl-carrier-protein] synthase (n-C8:0) (EC 2.3.1.41), encoded by (ERR2230089.contigs.RAST.CDS.1416 and (ERR2230089.contigs.RAST.CDS.981 or ERR2230089.contigs.RAST.CDS.1624 or ERR2230089.contigs.RAST.CDS.1623)) or ERR2230089.contigs.RAST.CDS.1630. MetaNetX MNXR81386.
- 3-Oxooctanoyl-[acyl-carrier protein] + proton + Nicotinamide adenine dinucleotide phosphate - reduced ⇌ (R)-3-Hydroxyoctanoyl-[acyl-carrier protein] + Nicotinamide adenine dinucleotide phosphate in the cytosol. 3-oxoacyl-[acyl-carrier-protein] reductase (n-C8:0) (EC 1.1.1.100), encoded by ERR2230089.contigs.RAST.CDS.1622 or ERR2230089.contigs.RAST.CDS.1986 or ERR2230089.contigs.RAST.CDS.1631. MetaNetX MNXR68191.
- 8-methyl-decanoyl-ACP + proton + Malonyl-[acyl-carrier protein] → 10-methyl-3-oxo-dodecanoyl-ACP + acyl carrier protein + Carbon dioxide in the cytosol. 8-methyl-decanoyl-ACPmalonyl-[acyl-carrier-protein] C-acyltransferase (decarboxylating) (EC 2.3.1.41), encoded by (ERR2230089.contigs.RAST.CDS.981 or ERR2230089.contigs.RAST.CDS.1624 or ERR2230089.contigs.RAST.CDS.1623) and ERR2230089.contigs.RAST.CDS.1416. MetaNetX MNXR47557.
- 10-methyl-3-oxo-dodecanoyl-ACP + proton + Nicotinamide adenine dinucleotide phosphate - reduced ⇌ 10-methyl-3-hydroxy-dodecanoyl-ACP + Nicotinamide adenine dinucleotide phosphate in the cytosol. 10-methyl-3-oxo-dodecanoyl-ACPNADP+ oxidoreductase (EC 1.1.1.100), encoded by ERR2230089.contigs.RAST.CDS.1986 or ERR2230089.contigs.RAST.CDS.1622 or ERR2230089.contigs.RAST.CDS.1631. MetaNetX MNXR27646.
- 8-methyl-nonanoyl-ACP + proton + Malonyl-[acyl-carrier protein] → 10-methyl-3-oxo-undecanoyl-ACP + acyl carrier protein + Carbon dioxide in the cytosol. 8-methyl-nonanoyl-ACPmalonyl-[acyl-carrier-protein] C-acyltransferase (decarboxylating) (EC 2.3.1.41), encoded by (ERR2230089.contigs.RAST.CDS.981 or ERR2230089.contigs.RAST.CDS.1624 or ERR2230089.contigs.RAST.CDS.1623) and ERR2230089.contigs.RAST.CDS.1416. MetaNetX MNXR47571.
- 10-methyl-3-oxo-undecanoyl-ACP + proton + Nicotinamide adenine dinucleotide phosphate - reduced ⇌ 10-methyl-3-hydroxy-undecanoyl-ACP + Nicotinamide adenine dinucleotide phosphate in the cytosol. 10-methyl-3-oxo-undecanoyl-ACPNADP+ oxidoreductase (EC 1.1.1.100), encoded by ERR2230089.contigs.RAST.CDS.1631 or ERR2230089.contigs.RAST.CDS.1622 or ERR2230089.contigs.RAST.CDS.1986. MetaNetX MNXR27696.
- 9-methyl-decanoyl-ACP + proton + Malonyl-[acyl-carrier protein] → 11-methyl-3-oxo-dodecanoyl-ACP + acyl carrier protein + Carbon dioxide in the cytosol. 9-methyl-decanoyl-ACPmalonyl-[acyl-carrier-protein] C-acyltransferase (decarboxylating) (EC 2.3.1.41), encoded by (ERR2230089.contigs.RAST.CDS.1623 or ERR2230089.contigs.RAST.CDS.1624 or ERR2230089.contigs.RAST.CDS.981) and ERR2230089.contigs.RAST.CDS.1416. MetaNetX MNXR47564.
- 11-methyl-3-oxo-dodecanoyl-ACP + proton + Nicotinamide adenine dinucleotide phosphate - reduced ⇌ 11-methyl-3-hydroxy-dodecanoyl-ACP + Nicotinamide adenine dinucleotide phosphate in the cytosol. 11-methyl-3-oxo-dodecanoyl-ACPNADP+ oxidoreductase (EC 1.1.1.100), encoded by ERR2230089.contigs.RAST.CDS.1622 or ERR2230089.contigs.RAST.CDS.1986 or ERR2230089.contigs.RAST.CDS.1631. MetaNetX MNXR27671.
- Acetyl-ACP + proton + Malonyl-[acyl-carrier protein] → acyl carrier protein + Acetoacetyl-ACP + Carbon dioxide in the cytosol. beta-ketoacyl-ACP synthase (EC 2.3.1.41), encoded by (ERR2230089.contigs.RAST.CDS.1416 and (ERR2230089.contigs.RAST.CDS.981 or ERR2230089.contigs.RAST.CDS.1624 or ERR2230089.contigs.RAST.CDS.1623)) or ERR2230089.contigs.RAST.CDS.1630. MetaNetX MNXR83172.
- Acetoacetyl-ACP + proton + Nicotinamide adenine dinucleotide phosphate - reduced ⇌ (3R)-3-Hydroxyacyl-[acyl-carrier protein] + Nicotinamide adenine dinucleotide phosphate in the cytosol. 3-oxoacyl-[acyl-carrier-protein] reductase (n-C4:0) (EC 1.1.1.100), encoded by ERR2230089.contigs.RAST.CDS.1622 or ERR2230089.contigs.RAST.CDS.1986 or ERR2230089.contigs.RAST.CDS.1631. MetaNetX MNXR74285.
- 10-methyl-trans-undec-2-enoyl-ACP + proton + Nicotinamide adenine dinucleotide - reduced → 10-methyl-undecanoyl-ACP + Nicotinamide adenine dinucleotide in the cytosol. 10-methyl-trans-undec-2-enoyl-ACPNAD+ oxidoreductase (A-specific) (EC 1.3.1.9), encoded by ERR2230089.contigs.RAST.CDS.2738. MetaNetX MNXR27722.
- 10-methyl-trans-dodec-2-enoyl-ACP + proton + Nicotinamide adenine dinucleotide - reduced → 10-methyl-dodecanoyl-ACP + Nicotinamide adenine dinucleotide in the cytosol. 10-methyl-trans-dodec-2-enoyl-ACPNAD+ oxidoreductase (A-specific) (EC 1.3.1.9), encoded by ERR2230089.contigs.RAST.CDS.2738. MetaNetX MNXR27710.
- 11-methyl-trans-dodec-2-enoyl-ACP + proton + Nicotinamide adenine dinucleotide - reduced → 11-methyl-dodecanoyl-ACP + Nicotinamide adenine dinucleotide in the cytosol. 11-methyl-trans-dodec-2-enoyl-ACPNAD+ oxidoreductase (A-specific) (EC 1.3.1.9), encoded by ERR2230089.contigs.RAST.CDS.2738. MetaNetX MNXR27716.
- proton + Nicotinamide adenine dinucleotide - reduced + trans-Dodec-2-enoyl-[acyl-carrier protein] → Dodecanoyl-ACP (n-C12:0ACP) + Nicotinamide adenine dinucleotide in the cytosol. enoyl-[acyl-carrier-protein] reductase (NADH) (n-C12:0) (EC 1.3.1.9), encoded by ERR2230089.contigs.RAST.CDS.2738. MetaNetX MNXR68770.
- 12-methyl-trans-tridec-2-enoyl-ACP + proton + Nicotinamide adenine dinucleotide - reduced → 12-methyl-tridecanoyl-ACP + Nicotinamide adenine dinucleotide in the cytosol. 12-methyl-trans-tridec-2-enoyl-ACPNAD+ oxidoreductase (A-specific) (EC 1.3.1.9), encoded by ERR2230089.contigs.RAST.CDS.2738. MetaNetX MNXR27723.
- 12-methyl-trans-tetra-dec-2-enoyl-ACP + proton + Nicotinamide adenine dinucleotide - reduced → 12-methyl-tetra-decanoyl-ACP + Nicotinamide adenine dinucleotide in the cytosol. 12-methyl-trans-tetra-dec-2-enoyl-ACPNAD+ oxidoreductase (A-specific) (EC 1.3.1.9), encoded by ERR2230089.contigs.RAST.CDS.2738. MetaNetX MNXR27711.
- 13-methyl-trans-tetra-dec-2-enoyl-ACP + proton + Nicotinamide adenine dinucleotide - reduced → 13-methyl-tetra-decanoyl-ACP + Nicotinamide adenine dinucleotide in the cytosol. 13-methyl-trans-tetra-dec-2-enoyl-ACPNAD+ oxidoreductase (A-specific) (EC 1.3.1.9), encoded by ERR2230089.contigs.RAST.CDS.2738. MetaNetX MNXR27717.
- proton + Nicotinamide adenine dinucleotide - reduced + trans-Tetradec-2-enoyl-[acyl-carrier protein] → Myristoyl-ACP (n-C14:0ACP) + Nicotinamide adenine dinucleotide in the cytosol. enoyl-[acyl-carrier-protein] reductase (NADH) (n-C14:0) (EC 1.3.1.9), encoded by ERR2230089.contigs.RAST.CDS.2738. MetaNetX MNXR68773.
- 14-methyl-trans-pentadec-2-enoyl-ACP + proton + Nicotinamide adenine dinucleotide - reduced → 14-methyl-pentadecanoyl-ACP + Nicotinamide adenine dinucleotide in the cytosol. 14-methyl-trans-pentadec-2-enoyl-ACPNAD+ oxidoreductase (A-specific) (EC 1.3.1.9), encoded by ERR2230089.contigs.RAST.CDS.2738. MetaNetX MNXR27724.
- 14-methyl-trans-hexa-dec-2-enoyl-ACP + proton + Nicotinamide adenine dinucleotide - reduced → 14-methyl-hexa-decanoyl-ACP + Nicotinamide adenine dinucleotide in the cytosol. 14-methyl-trans-hexa-dec-2-enoyl-ACPNAD+ oxidoreductase (A-specific) (EC 1.3.1.9), encoded by ERR2230089.contigs.RAST.CDS.2738. MetaNetX MNXR27712.
- 15-methyl-trans-hexa-dec-2-enoyl-ACP + proton + Nicotinamide adenine dinucleotide - reduced → 15-methyl-hexa-decanoyl-ACP + Nicotinamide adenine dinucleotide in the cytosol. 15-methyl-trans-hexa-dec-2-enoyl-ACPNAD+ oxidoreductase (A-specific) (EC 1.3.1.9), encoded by ERR2230089.contigs.RAST.CDS.2738. MetaNetX MNXR27718.
- proton + Nicotinamide adenine dinucleotide - reduced + trans-Hexadec-2-enoyl-[acyl-carrier protein] → Nicotinamide adenine dinucleotide + Palmitoyl-ACP (n-C16:0ACP) in the cytosol. enoyl-[acyl-carrier-protein] reductase (NADH) (n-C16:0) (EC 1.3.1.9), encoded by ERR2230089.contigs.RAST.CDS.2738. MetaNetX MNXR74372.
- proton + Nicotinamide adenine dinucleotide - reduced + trans-octadec-2-enoyl-[acyl-carrier protein] → Nicotinamide adenine dinucleotide + Octadecanoyl-ACP (n-C18:0ACP) in the cytosol. enoyl-[acyl-carrier-protein] reductase (NADH) (n-C18:0) (EC 1.3.1.9), encoded by ERR2230089.contigs.RAST.CDS.2738. MetaNetX MNXR27738.
- But-2-enoyl-[acyl-carrier protein] + proton + Nicotinamide adenine dinucleotide - reduced → Butyryl-ACP (n-C4:0ACP) + Nicotinamide adenine dinucleotide in the cytosol. enoyl-[acyl-carrier-protein] reductase (NADH) (n-C4:0) (EC 1.3.1.9), encoded by ERR2230089.contigs.RAST.CDS.2738.
- 4-methyl-trans-pent-2-enoyl-ACP + proton + Nicotinamide adenine dinucleotide - reduced → 4-methyl-pentanoyl-ACP + Nicotinamide adenine dinucleotide in the cytosol. 4-methyl-trans-pent-2-enoyl-ACPNAD+ oxidoreductase (A-specific) (EC 1.3.1.9), encoded by ERR2230089.contigs.RAST.CDS.2738. MetaNetX MNXR27719.
- 4-methyl-trans-hex-2-enoyl-ACP + proton + Nicotinamide adenine dinucleotide - reduced → 4-methyl-hexanoyl-ACP + Nicotinamide adenine dinucleotide in the cytosol. 4-methyl-trans-hex-2-enoyl-ACPNAD+ oxidoreductase (A-specific) (EC 1.3.1.9), encoded by ERR2230089.contigs.RAST.CDS.2738. MetaNetX MNXR27707.
- 5-methyl-trans-hex-2-enoyl-ACP + proton + Nicotinamide adenine dinucleotide - reduced → 5-methyl-hexanoyl-ACP + Nicotinamide adenine dinucleotide in the cytosol. 5-methyl-trans-hex-2-enoyl-ACPNAD+ oxidoreductase (A-specific) (EC 1.3.1.9), encoded by ERR2230089.contigs.RAST.CDS.2738. MetaNetX MNXR27713.
- proton + Nicotinamide adenine dinucleotide - reduced + trans-Hex-2-enoyl-[acyl-carrier protein] → Hexanoyl-ACP (n-C6:0ACP) + Nicotinamide adenine dinucleotide in the cytosol. enoyl-[acyl-carrier-protein] reductase (NADH) (n-C6:0) (EC 1.3.1.9), encoded by ERR2230089.contigs.RAST.CDS.2738. MetaNetX MNXR68780.
- 6-methyl-trans-hept-2-enoyl-ACP + proton + Nicotinamide adenine dinucleotide - reduced → 6-methyl-heptanoyl-ACP + Nicotinamide adenine dinucleotide in the cytosol. 6-methyl-trans-hept-2-enoyl-ACPNAD+ oxidoreductase (A-specific) (EC 1.3.1.9), encoded by ERR2230089.contigs.RAST.CDS.2738. MetaNetX MNXR27720.
- 6-methyl-trans-oct-2-enoyl-ACP + proton + Nicotinamide adenine dinucleotide - reduced → 6-methyl-octanoyl-ACP + Nicotinamide adenine dinucleotide in the cytosol. 6-methyl-trans-oct-2-enoyl-ACPNAD+ oxidoreductase (A-specific) (EC 1.3.1.9), encoded by ERR2230089.contigs.RAST.CDS.2738. MetaNetX MNXR27708.
- 7-methyl-trans-oct-2-enoyl-ACP + proton + Nicotinamide adenine dinucleotide - reduced → 7-methyl-octanoyl-ACP + Nicotinamide adenine dinucleotide in the cytosol. 7-methyl-trans-oct-2-enoyl-ACPNAD+ oxidoreductase (A-specific) (EC 1.3.1.9), encoded by ERR2230089.contigs.RAST.CDS.2738. MetaNetX MNXR27714.
- proton + Nicotinamide adenine dinucleotide - reduced + trans-Oct-2-enoyl-[acyl-carrier protein] → Nicotinamide adenine dinucleotide + Octanoyl-ACP (n-C8:0ACP) in the cytosol. enoyl-[acyl-carrier-protein] reductase (NADH) (n-C8:0) (EC 1.3.1.9), encoded by ERR2230089.contigs.RAST.CDS.2738. MetaNetX MNXR68782.
- 8-methyl-trans-dec-2-enoyl-ACP + proton + Nicotinamide adenine dinucleotide - reduced → 8-methyl-decanoyl-ACP + Nicotinamide adenine dinucleotide in the cytosol. 8-methyl-trans-dec-2-enoyl-ACPNAD+ oxidoreductase (A-specific) (EC 1.3.1.9), encoded by ERR2230089.contigs.RAST.CDS.2738. MetaNetX MNXR27709.
- 8-methyl-trans-non-2-enoyl-ACP + proton + Nicotinamide adenine dinucleotide - reduced → 8-methyl-nonanoyl-ACP + Nicotinamide adenine dinucleotide in the cytosol. 8-methyl-trans-non-2-enoyl-ACPNAD+ oxidoreductase (A-specific) (EC 1.3.1.9), encoded by ERR2230089.contigs.RAST.CDS.2738. MetaNetX MNXR27721.
- 9-methyl-trans-dec-2-enoyl-ACP + proton + Nicotinamide adenine dinucleotide - reduced → 9-methyl-decanoyl-ACP + Nicotinamide adenine dinucleotide in the cytosol. 9-methyl-trans-dec-2-enoyl-ACPNAD+ oxidoreductase (A-specific) (EC 1.3.1.9), encoded by ERR2230089.contigs.RAST.CDS.2738. MetaNetX MNXR27715.
- ATP + Coenzyme A + tetradecanoate (n-C14:0) → AMP + Diphosphate + Tetradecanoyl-CoA (n-C14:0CoA) in the cytosol. Fatty-Acid- Coenzyme A Ligase (Tetradecanoate) (EC 6.2.1.3), encoded by ERR2230089.contigs.RAST.CDS.1213 or ERR2230089.contigs.RAST.CDS.2068 or ERR2230089.contigs.RAST.CDS.1145.
- ATP + Coenzyme A + Hexadecanoate (n-C16:0) → AMP + Palmitoyl-CoA (n-C16:0CoA) + Diphosphate in the cytosol. C160 Fatty Acid Activation (EC 6.2.1.3), encoded by ERR2230089.contigs.RAST.CDS.1213 or ERR2230089.contigs.RAST.CDS.1145 or ERR2230089.contigs.RAST.CDS.2068.
- ATP + Coenzyme A + Hexadecenoate (n-C16:1) ⇌ AMP + Hexadecenoyl-CoA (n-C16:1CoA) + Diphosphate in the cytosol. Fatty-Acid- Coenzyme A Ligase (Hexadecenoate), encoded by ERR2230089.contigs.RAST.CDS.1213 or ERR2230089.contigs.RAST.CDS.1145 or ERR2230089.contigs.RAST.CDS.2068. MetaNetX MNXR99156.
- ATP + Coenzyme A + octadecanoate (n-C18:0) → AMP + Diphosphate + Stearoyl-CoA (n-C18:0CoA) in the cytosol. C180 Fatty Acid Activation (EC 6.2.1.3), encoded by ERR2230089.contigs.RAST.CDS.1213 or ERR2230089.contigs.RAST.CDS.2068 or ERR2230089.contigs.RAST.CDS.1145.
- ATP + Coenzyme A + octadecenoate (n-C18:1) → AMP + Octadecenoyl-CoA (n-C18:1CoA) + Diphosphate in the cytosol. C181 Fatty Acid Activation (EC 6.2.1.3), encoded by ERR2230089.contigs.RAST.CDS.1213 or ERR2230089.contigs.RAST.CDS.1145 or ERR2230089.contigs.RAST.CDS.2068.
- ATP + Coenzyme A + Fatty acid (Anteiso-C15:0) ⇌ fa4coa,Anteiso-C15:0 CoA Anteisopentadecanoyl-CoA + AMP + Diphosphate in the cytosol. fatty-acid--CoA ligase (ANTEISO15) (EC 6.2.1.3), encoded by ERR2230089.contigs.RAST.CDS.1213 or ERR2230089.contigs.RAST.CDS.2068 or ERR2230089.contigs.RAST.CDS.1145. MetaNetX MNXR27602.
- ATP + Coenzyme A + Fatty acid (Iso-C14:0) ⇌ AMP + fa1coa,Iso-C14:0 CoA Isotetradecanoyl-CoA + Diphosphate in the cytosol. fatty-acid--CoA ligase (ISO14) (EC 6.2.1.3), encoded by ERR2230089.contigs.RAST.CDS.1145 or ERR2230089.contigs.RAST.CDS.2068 or ERR2230089.contigs.RAST.CDS.1213. MetaNetX MNXR27601.
- ATP + Coenzyme A + Fatty acid (Iso-C15:0) ⇌ AMP + fa3coa,Iso-C15:0 CoA Isopentadecanoyl-CoA + Diphosphate in the cytosol. fatty-acid--CoA ligase (ISO15) (EC 6.2.1.3), encoded by ERR2230089.contigs.RAST.CDS.1213 or ERR2230089.contigs.RAST.CDS.1145 or ERR2230089.contigs.RAST.CDS.2068. MetaNetX MNXR27603.
- ATP + Coenzyme A + Fatty acid (iso-C16:0) ⇌ AMP + fa6coa,Iso-C16:0 CoA Isohexadecanoyl-CoA + Diphosphate in the cytosol. fatty-acid--CoA ligase (ISO16) (EC 6.2.1.3), encoded by ERR2230089.contigs.RAST.CDS.1213 or ERR2230089.contigs.RAST.CDS.2068 or ERR2230089.contigs.RAST.CDS.1145. MetaNetX MNXR27604.
- 17 proton + Isovaleryl-CoA + 6 Malonyl-CoA + 12 Nicotinamide adenine dinucleotide phosphate - reduced → 6 Carbon dioxide + 7 Coenzyme A + Fatty acid (Iso-C17:0) + 5 Water + 12 Nicotinamide adenine dinucleotide phosphate in the cytosol. b-ketoacyl synthetase (Iso-C17:0) (EC 2.3.1.41), no gene assigned.
- ATP + Coenzyme A + Fatty acid (Iso-C17:0) ⇌ AMP + fa11coa, Iso-C17:0 CoA Isoheptadecanoyl-CoA + Diphosphate in the cytosol. fatty-acid--CoA ligase (ISO17) (EC 6.2.1.3), encoded by ERR2230089.contigs.RAST.CDS.1213 or ERR2230089.contigs.RAST.CDS.2068 or ERR2230089.contigs.RAST.CDS.1145. MetaNetX MNXR27606.
- 2-methylbutanoyl-CoA(4-) + 17 proton + 6 Malonyl-CoA + 12 Nicotinamide adenine dinucleotide phosphate - reduced → 6 Carbon dioxide + 7 Coenzyme A + Fatty acid (Anteiso-C17:0) + 5 Water + 12 Nicotinamide adenine dinucleotide phosphate in the cytosol. b-ketoacyl synthetase (Anteiso-C17:0) (EC 2.3.1.41), no gene assigned.
- ATP + Coenzyme A + Fatty acid (Anteiso-C17:0) ⇌ fa12coa,Anteiso-C17:0 CoA Anteisoheptadecanoyl-CoA + AMP + Diphosphate in the cytosol. fatty-acid--CoA ligase (ANTEISO17) (EC 6.2.1.3), encoded by ERR2230089.contigs.RAST.CDS.1213 or ERR2230089.contigs.RAST.CDS.1145 or ERR2230089.contigs.RAST.CDS.2068. MetaNetX MNXR27605.

Genes: ERR2230089.contigs.RAST.CDS.1631, ERR2230089.contigs.RAST.CDS.1622, ERR2230089.contigs.RAST.CDS.1986, ERR2230089.contigs.RAST.CDS.1416, ERR2230089.contigs.RAST.CDS.1624, ERR2230089.contigs.RAST.CDS.1623, ERR2230089.contigs.RAST.CDS.981, ERR2230089.contigs.RAST.CDS.1630, ERR2230089.contigs.RAST.CDS.2738, ERR2230089.contigs.RAST.CDS.1213, ERR2230089.contigs.RAST.CDS.2068, ERR2230089.contigs.RAST.CDS.1145